Organism: Scytalopus superciliaris. Proteins placed by automatic annotation (unreviewed entries).

Member: molybdopterin molybdotransferase (EC 2.10.1.1); molybdopterin adenylyltransferase (EC 2.7.7.75). Genes: Gphn (SCYSUP_R04876, A0A7L1YNK1)
  adenylyl-molybdopterin + molybdate = Mo-molybdopterin + AMP + H(+) [RHEA:35047]
  molybdopterin + ATP + H(+) = adenylyl-molybdopterin + diphosphate [RHEA:31331]
Other members. Genes: Mocs1_0 (SCYSUP_R10343, A0A7L1Y7M0), Mocs2_1 (SCYSUP_R15561, A0A7L1Z0L5)

Pathway: molybdopterin biosynthesis (cofactor biosynthesis) in Scytalopus superciliaris.
